Phospholipid metabolism in Weissella muntiaci

Class: Lipid metabolism. Proteins placed by automatic annotation (unreviewed entries).

Member: acyl phosphate:glycerol-3-phosphate acyltransferase (EC 2.3.1.275). Genes: plsY (ESZ50_09475, A0A6C2C2B2)
  an acyl phosphate + sn-glycerol 3-phosphate = a 1-acyl-sn-glycero-3-phosphate + phosphate [RHEA:34075]
Member: phosphate acyltransferase (EC 2.3.1.274). Genes: plsX (ESZ50_03325, A0A6C2CAM3)
  a fatty acyl-[ACP] + phosphate = an acyl phosphate + holo-[ACP] [RHEA:42292]
